A KEGG organism pathway
Organism: Cebidichthys violaceus (monkeyface prickleback) (Eukaryotes > Animals > Fishes > other Teleostei)
Genes are placed on KEGG's reference pathway by orthology. The organism may not use every step.

## Reaction sequence 1
Step 1: L-Glutamate => 4-Aminobutanoate. L-Glutamate <=> 4-Aminobutanoate + CO2 (R00261, EC 4.1.1.15). Catalysed by glutamate decarboxylase: 137867845, gad2 (137872000), 137892678, gad1b (137892694).
Step 2: 4-Aminobutanoate <=> Succinate semialdehyde. 4-Aminobutanoate + 2-Oxoglutarate <=> Succinate semialdehyde + L-Glutamate (R01648, EC 2.6.1.19). Catalysed by 4-aminobutyrate aminotransferase / (S)-3-amino-2-methylpropionate transaminase: abat (137882447).
Step 3: Succinate semialdehyde => Succinate. Succinate semialdehyde + NAD+ + H2O <=> Succinate + NADH + H+ (R00713, EC 1.2.1.24). Catalysed by succinate-semialdehyde dehydrogenase: aldh5a1 (137873377).

## Further reactions
* L-Glutamate <=> Ammonia + 2-Oxoglutarate. L-Glutamate + NAD+ + H2O <=> 2-Oxoglutarate + Ammonia + NADH + H+ (R00243, EC 1.4.1.3). Catalysed by glutamate dehydrogenase (NAD(P)+): 137890292.
* L-Glutamate <=> Ammonia + 2-Oxoglutarate. L-Glutamate + NADP+ + H2O <=> 2-Oxoglutarate + Ammonia + NADPH + H+ (R00248, EC 1.4.1.3). Catalysed by glutamate dehydrogenase (NAD(P)+): 137890292.
* L-Glutamate => L-Glutamine. ATP + L-Glutamate + Ammonia <=> ADP + Orthophosphate + L-Glutamine (R00253, EC 6.3.1.2). Catalysed by glutamine synthetase: glulb (137870543), 137886800, glula (137892609).
* L-Glutamine => Ammonia + L-Glutamate. L-Glutamine + H2O <=> L-Glutamate + Ammonia (R00256, EC 3.5.1.2, 6.3.5.5). Catalysed by glutaminase: glsb (137868350), gls2b (137873934), 137878972, glsl (137881520), 137886959; carbamoyl-phosphate synthase / aspartate carbamoyltransferase / dihydroorotase: cad (137870992).
* Ammonia => Carbamoyl phosphate. 2 ATP + Ammonia + CO2 + H2O <=> 2 ADP + Orthophosphate + Carbamoyl phosphate (R00149, EC 6.3.4.16). Catalysed by carbamoyl-phosphate synthase (ammonia): cps1 (137866664).
* L-Glutamine => Carbamoyl phosphate. 2 ATP + L-Glutamine + HCO3- + H2O <=> 2 ADP + Orthophosphate + L-Glutamate + Carbamoyl phosphate (R00575, EC 6.3.5.5). Catalysed by carbamoyl-phosphate synthase / aspartate carbamoyltransferase / dihydroorotase: cad.
* 2-Oxoglutaramate => 2-Oxoglutarate. 2-Oxoglutaramate + H2O <=> 2-Oxoglutarate + Ammonia (R00269, EC 3.5.1.3). Catalysed by omega-amidase: nit2 (137883811).
* L-Glutamine => D-Glucosamine 6-phosphate. L-Glutamine + D-Fructose 6-phosphate <=> L-Glutamate + D-Glucosamine 6-phosphate (R00768, EC 2.6.1.16). Catalysed by glutamine---fructose-6-phosphate transaminase (isomerizing): 137866762, gfpt2 (137875427).
* L-Glutamine => 5-Phosphoribosylamine. 5-Phosphoribosylamine + Diphosphate + L-Glutamate <=> L-Glutamine + 5-Phospho-alpha-D-ribose 1-diphosphate + H2O (R01072, EC 2.4.2.14). Catalysed by amidophosphoribosyltransferase: ppat (137883709).
* (S)-1-Pyrroline-5-carboxylate <=> L-Glutamate. (S)-1-Pyrroline-5-carboxylate + NAD+ + 2 H2O <=> L-Glutamate + NADH + H+ (R00707, EC 1.2.1.88). Catalysed by 1-pyrroline-5-carboxylate dehydrogenase: aldh4a1 (137880602).
* (S)-1-Pyrroline-5-carboxylate <=> L-Glutamate. (S)-1-Pyrroline-5-carboxylate + NADP+ + 2 H2O <=> L-Glutamate + NADPH + H+ (R00708, EC 1.2.1.88). Catalysed by 1-pyrroline-5-carboxylate dehydrogenase: aldh4a1.
* Citrate => beta-Citryl-L-glutamate. ATP + Citrate + L-Glutamate <=> ADP + Orthophosphate + beta-Citryl-L-glutamate (R10677, EC 6.3.1.17). Catalysed by beta-citrylglutamate/N-acetylaspartylglutamate synthase: rimkla (137889322).
* L-Alanine <=> Pyruvate. L-Alanine + 2-Oxoglutarate <=> Pyruvate + L-Glutamate (R00258, EC 2.6.1.2). Catalysed by alanine transaminase: si:ch211-217a12.1 (137871802), gpt2 (137872472), 137883488, 137883541, 137887986, gpt (137892607).
* L-Alanine => Pyruvate. L-Alanine + Glyoxylate <=> Pyruvate + Glycine (R00369, EC 2.6.1.44). Catalysed by alanine-glyoxylate transaminase / (R)-3-amino-2-methylpropionate-pyruvate transaminase: 137868723, 137868724; alanine-glyoxylate transaminase / serine-glyoxylate transaminase / serine-pyruvate transaminase: agxtb (137866168), agxta (137870518).
* 2-Oxosuccinamate => Oxaloacetate. 2-Oxosuccinamate + H2O <=> Oxaloacetate + Ammonia (R00348, EC 3.5.1.3). Catalysed by omega-amidase: nit2.
* L-Aspartate <=> Oxaloacetate. L-Aspartate + 2-Oxoglutarate <=> Oxaloacetate + L-Glutamate (R00355, EC 2.6.1.1). Catalysed by aspartate aminotransferase, cytoplasmic: got1l1 (137867348), 137874339, got1 (137880933); aspartate aminotransferase, mitochondrial: got2b (137887457).
* L-Aspartate => Oxaloacetate. L-Aspartate + H2O + Oxygen <=> Oxaloacetate + Ammonia + Hydrogen peroxide (R00357, EC 1.4.3.2). Catalysed by L-amino-acid oxidase: il4i1 (137868772), 137874860, 137874861, 137874862.
* D-Aspartate => Oxaloacetate. D-Aspartate + H2O + Oxygen <=> Oxaloacetate + Ammonia + Hydrogen peroxide (R00359, EC 1.4.3.1). Catalysed by D-aspartate oxidase: ddo (137880262).
* L-Asparagine => L-Aspartate. L-Asparagine + H2O <=> L-Aspartate + Ammonia (R00485, EC 3.5.1.1). Catalysed by L-asparaginase / beta-aspartyl-peptidase: si:dkey-103j14.5 (137877759), asrgl1 (137885000).
* L-Aspartate => N-Acetyl-L-aspartate. Acetyl-CoA + L-Aspartate <=> CoA + N-Acetyl-L-aspartate (R00487, EC 2.3.1.17). Catalysed by aspartate N-acetyltransferase: aspnat (137885883), 137890546.
* N-Acetyl-L-aspartate => L-Aspartate. N-Acetyl-L-aspartate + H2O <=> Acetate + L-Aspartate (R00488, EC 3.5.1.15). Catalysed by aspartoacylase: aspa (137876655).
* L-Aspartate => N6-(1,2-Dicarboxyethyl)-AMP. GTP + IMP + L-Aspartate <=> GDP + Orthophosphate + N6-(1,2-Dicarboxyethyl)-AMP (R01135, EC 6.3.4.4). Catalysed by adenylosuccinate synthase: adss2 (137879030), adss1 (137880483), adss2l (137886849).
* N6-(1,2-Dicarboxyethyl)-AMP => Fumarate. N6-(1,2-Dicarboxyethyl)-AMP <=> Fumarate + AMP (R01083, EC 4.3.2.2). Catalysed by adenylosuccinate lyase: adsl (137878605).
* L-Aspartate => N-Carbamoyl-L-aspartate. Carbamoyl phosphate + L-Aspartate <=> Orthophosphate + N-Carbamoyl-L-aspartate (R01397, EC 2.1.3.2). Catalysed by carbamoyl-phosphate synthase / aspartate carbamoyltransferase / dihydroorotase: cad.
* L-Aspartate => N-(L-Arginino)succinate. ATP + L-Citrulline + L-Aspartate <=> AMP + Diphosphate + N-(L-Arginino)succinate (R01954, EC 6.3.4.5). Catalysed by argininosuccinate synthase: ass1 (137869106).
* N-(L-Arginino)succinate => Fumarate. N-(L-Arginino)succinate <=> Fumarate + L-Arginine (R01086, EC 4.3.2.1). Catalysed by argininosuccinate lyase: asl (137876502).
* N-Acetyl-L-aspartate => N-Acetylaspartylglutamate. ATP + N-Acetyl-L-aspartate + L-Glutamate <=> ADP + Orthophosphate + N-Acetylaspartylglutamate (R10678, EC 6.3.2.41). Catalysed by beta-citrylglutamate/N-acetylaspartylglutamate synthase: rimkla.

The pathway described above: Alanine, aspartate and glutamate metabolism - Cebidichthys violaceus (monkeyface prickleback)
KEGG pathway cve00250
Class: Metabolism > Amino acid metabolism

## Modules complete in this genome
* GABA (gamma-Aminobutyrate) shunt (M00027)
